A KEGG organism pathway
Organism: Callithrix jacchus (white-tufted-ear marmoset) (Eukaryotes > Animals > Mammals > Primates)
Genes are placed on KEGG's reference pathway by orthology. The organism may not use every step.

[Interactions and regulation (reference wiring, genes placed by orthology)]
* FASLG activates FAS.
* CAJA-E group (CAJA-E, 100388209 [MHC1], 100398361 [MHC1], 100399078 [MHC1], 100405128 [MHC1], 100406240 [MHC1], 100411069 [MHC1], 118151094 [MHC1], 118151319 [MHC1]) activates 100409044 [TRAV]/100896470 [TRBV]/100896987 [TRBV].
* CD80/CD86 activates CD28.
* CAJA-DRA group (CAJA-DRA, CAJA-DRB1, 100386865 [MHC2], 100387227 [MHC2], 100397732 [MHC2], 100405222 [MHC2], CAJA-DMA, CAJA-DOA, CAJA-DPB1, 100411388 [MHC2], CAJA-DMB, CAJA-DPA1, 128931734 [MHC2]) activates 100409044 [TRAV]/100896470 [TRBV]/100896987 [TRBV].
* CAJA-E group has lost its interaction with KLRC1/KLRD1/LOC100414135.

[Genes]
* GZMB (100389206): granzyme B precursor [K01353; EC 3.4.21.79]
* TNF (100397484): tumor necrosis factor [K03156]
* IL1A (100406401): interleukin-1 alpha [K04383]
* FASLG (100404850): tumor necrosis factor ligand superfamily member 6 [K04389]
* FAS (100397803): tumor necrosis factor receptor superfamily member 6 precursor [K04390]
* IL1B (100406769): interleukin-1 beta isoform X1 [K04519]
* IFNG (100388952): interferon gamma precursor [K04687]
* IL6 (100393440): interleukin-6 precursor [K05405]
* CD80 (100392260): T-lymphocyte activation antigen CD80 precursor [K05412]
* CD86 (100407388): T-lymphocyte activation antigen CD86 [K05413]
* IL2 (100386848): interleukin-2 [K05429]
* CD28 (100408536): T-cell-specific surface glycoprotein CD28 precursor [K06470]
* KLRD1 (100399584): natural killer cells antigen CD94 [K06516]
* KLRC1 (100397660): NKG2-A/NKG2-B type II integral membrane protein [K06541]
* CAJA-E (100387811): patr class I histocompatibility antigen, alpha chain E precursor [K06751]
* 100388209: patr class I histocompatibility antigen, A-126 alpha chain isoform X1 [K06751]
* 100398361: patr class I histocompatibility antigen, CH28 alpha chain isoform X3 [K06751]
* 100399078: patr class I histocompatibility antigen, A-126 alpha chain isoform X3 [K06751]
* 100405128: patr class I histocompatibility antigen, A-126 alpha chain isoform X1 [K06751]
* 100406240: saoe class I histocompatibility antigen, A alpha chain isoform X1 [K06751]
* 100411069: patr class I histocompatibility antigen, A-126 alpha chain isoform X6 [K06751]
* 118151094: saoe class I histocompatibility antigen, A alpha chain [K06751]
* 118151319: MHC class I antigen [K06751]
* CAJA-DRA (100385427): HLA class II histocompatibility antigen, DR alpha chain precursor [K06752]
* CAJA-DRB1 (100386155): HLA class II histocompatibility antigen, DRB1-13 beta chain-like precursor [K06752]
* 100386865: MHC class II antigen [K06752]
* 100387227: MHC class II antigen [K06752]
* 100397732: MHC class II antigen [K06752]
* 100405222: MHC class II antigen [K06752]
* CAJA-DMA (100407771): HLA class II histocompatibility antigen, DM alpha chain [K06752]
* CAJA-DOA (100408132): HLA class II histocompatibility antigen, DO alpha chain [K06752]
* CAJA-DPB1 (100408503): HLA class II histocompatibility antigen, DP beta 1 chain isoform X3 [K06752]
* 100411388: MHC class II antigen [K06752]
* CAJA-DMB (100412691): HLA class II histocompatibility antigen, DM beta chain isoform X1 [K06752]
* CAJA-DPA1 (100413648): HLA class II histocompatibility antigen, DP alpha 1 chain [K06752]
* 128931734: MHC class II antigen [K06752]
* PRF1 (100404817): perforin-1 precursor [K07818]
* LOC100414135 (100414135): killer cell immunoglobulin-like receptor 3DL [K07980]
* 100409044: T cell receptor alpha chain V region [K10784]
* 100896470: T-cell receptor beta chain V region [K10785]
* 100896987: T-cell receptor beta chain V region [K10785]

This pathway is Graft-versus-host disease - Callithrix jacchus (white-tufted-ear marmoset).
KEGG pathway cjc05332
Class: Human Diseases > Immune disease
